Carnitine biosynthesis in Monodon monoceros

Class: Amine and polyamine biosynthesis. Proteins placed by automatic annotation (unreviewed entries).

Member: trimethyllysine dioxygenase (EC 1.14.11.8). Genes: TMLHE (A0A8C6BUA0)
  N(6),N(6),N(6)-trimethyl-L-lysine + 2-oxoglutarate + O2 = (3S)-3-hydroxy-N(6),N(6),N(6)-trimethyl-L-lysine + succinate + CO2 [RHEA:14181]
Member: gamma-butyrobetaine dioxygenase (EC 1.14.11.1). Genes: BBOX1 (A0A8C6C3G3)
  4-(trimethylamino)butanoate + 2-oxoglutarate + O2 = carnitine + succinate + CO2 [RHEA:24028]
